S-adenosyl-L-methionine biosynthesis in Haloferax sulfurifontis ATCC BAA-897

Class: Amino-acid biosynthesis. Proteins placed by automatic annotation (unreviewed entries).

Sub-pathway: S-adenosyl-L-methionine from L-methionine
Step 1 of 1: methionine adenosyltransferase (EC 2.5.1.6). Genes: mat (C441_06854, M0IIZ4)
  L-methionine + ATP + H2O = S-adenosyl-L-methionine + phosphate + diphosphate [RHEA:21080]
